Organism: Enterococcus rivorum. Proteins placed by automatic annotation (unreviewed entries).

Member: phosphate propanoyltransferase (EC 2.3.1.222). Genes: BCR26_06400 (A0A1E5KSK1), BCR26_14150 (A0A1E5KWP1)
  propanoyl-CoA + phosphate = propanoyl phosphate + CoA [RHEA:28046]

Pathway: 1,2-propanediol degradation (polyol metabolism) in Enterococcus rivorum.
